methylglyoxal degradation III

Organism: Brassica oleracea var. oleracea
Source: Boleracea_oleraceaCyc enzyme list, placed on PMN pathways by enzyme name (computationally predicted pathway/genome database)

Reactions in order:
1. H+ + methylglyoxal + NADPH => hydroxyacetone + NADP+ (EC 1.1.1.21; RXN0-4281)
   enzyme: methylglyoxal reductase, encoded by Bo4g133250, Bo1g153290, Bo5g145530, Bo3g107660, Bo4g030180, Bo4g030190, Bo4g030200, Bo3g031960, Bo1g153310, Bo5g136440, Bo5g148470, Bo4g101480, Bo4g030150, Bo9g157390, Bo8g083220, Bo2g164120, Bo1g153390, Bo4g030120, Bo1g086230, Bo4g030210, Bo3g031950, Bo1g153330, Bo4g030170
2. hydroxyacetone + NADH + H+ <=> (S)-propane-1,2-diol + NAD+ (RXN-8632)
   no enzyme is linked to this step in the database

Genes (23): Bo4g133250, Bo1g153290, Bo5g145530, Bo3g107660, Bo4g030180, Bo4g030190, Bo4g030200, Bo3g031960, Bo1g153310, Bo5g136440, Bo5g148470, Bo4g101480, Bo4g030150, Bo9g157390, Bo8g083220, Bo2g164120, Bo1g153390, Bo4g030120, Bo1g086230, Bo4g030210, Bo3g031950, Bo1g153330, Bo4g030170

Identifier: PWY-5453
Pathway class: Methylglyoxal Detoxification
Linked pathways: methylglyoxal -> L-threonine degradation III (to methylglyoxal)
Evidence in the reference record: experimental

Summary (from the reference record of this pathway):
General Background

Methylglyoxal is produced in small amounts during glycolysis (via glycerone phosphate), fatty acid metabolism (via acetone), and protein metabolism (via aminoacetone). Methylglyoxal is highly toxic, most likely as a result of its interaction with protein side chains (see [PMID 10597025] for a review). There are several pathways for the detoxification of methylglyoxal, based on different enzymes that are able to convert methylglyoxal to less toxic compounds. These enzymes include glyoxalase enzymes, methylglyoxal reductases, aldose reductases, aldehyde reductases and methylglyoxal dehydrogenases.

About This Pathway

There are several pathways for the removal of methylglyoxal. In this pathway, methylglyoxal is reduced to acetol by the action of various enymes possessing L-glyceraldehyde 3-phosphate reductase activity. Most of the enzymes that have been characterized with this activity belong to the family of NADPH-dependent aldo-keto reductases (AKRs). For example, the human aldose reductase (EC 1.1.1.21) and aldehyde reductase (EC 1.1.1.2) are both capable of reducing methylglyoxal to acetol [PMID 1537826]. Other mammalian AKRs that were shown to catalyze this reaction include AKR1, AKR1A, AKR1B1, AKR7, AKR7A2 and AKR7A5 [PMID 16919, 10510318, 12123834, 12604212].

Several Escherichia coli K-12 enzymes homologous to the mammalian AKRs have also been shown to catalyze the same reaction [PMID 9095467]. Overexpression of the aldo-keto reductase AKR14A1, encoded by the yghZ gene, leads to increased resistance to methylglyoxal [PMID 12583903]. In addition, three other genes ( yeaE, dkgA, and dkgB) were shown to encode proteins with similar activities [PMID 16077126]. All four proteins were purified, and shown to catalyze the reaction in vitro, in the presence of NADPH. A similar enzyme has been identified in cyanobacteria [PMID 16804176].

A variation has been found in the Saccharomycete fungus Cyberlindnera mrakii, in which an NADH-dependent methylglyoxal reductase has been documented [Inoue92].

Prolonged incubations of Escherichia coli cell-free extracts with methylglyoxal resulted in conversion of acetol to (S)-propane-1,2-diol [PMID 16077126]. The enzyme proposed to catalyze this reaction is L-1,2-propanediol dehydrogenase / glycerol dehydrogenase [PMID 6183251, 3920199]. A similar conversion has been observed in other microorganisms, such as Thermoanaerobacterium thermosaccharolyticum [Cameron86]. In bacteria (S)-propane-1,2-diol is a dead-end metabolite and exits the cell rapidly [PMID 2644239].

The same reaction has also been observed in mammalian systems, where it is catalyzed by aldose reductase [PMID 1537826]. In mammals (S)-propane-1,2-diol is metabolized in the liver to L-lactate [PMID 1537826].
